Glyoxylate and dicarboxylate metabolism - Staphylococcus roterodami
KEGG pathway srot00630
Organism: Staphylococcus roterodami (Prokaryotes > Bacteria > Bacilli > Staphylococcus)
Genes are placed on KEGG's reference pathway by orthology. The organism may not use every step.
Class: Metabolism > Carbohydrate metabolism

Reactions
* Acetyl-CoA => Acetoacetyl-CoA. 2 Acetyl-CoA <=> CoA + Acetoacetyl-CoA (R00238, EC 2.3.1.9). Catalysed by acetyl-CoA C-acetyltransferase: ML435_01530, ML435_02660.
* 2-Phosphoglycolate => Glycolate. 2-Phosphoglycolate + H2O <=> Glycolate + Orthophosphate (R01334, EC 3.1.3.18). Catalysed by phosphoglycolate phosphatase: ML435_02570, ML435_02645, ML435_02940.
* Hydrogen peroxide => Oxygen. 2 Hydrogen peroxide <=> Oxygen + 2 H2O (R00009, EC 1.11.1.6). Catalysed by catalase: ML435_06180.
* Glycine => L-Serine. 5,10-Methylenetetrahydrofolate + Glycine + H2O <=> Tetrahydrofolate + L-Serine (R00945, EC 2.1.2.1). Catalysed by glycine hydroxymethyltransferase: ML435_10085.
* Hydroxypyruvate => D-Glycerate. D-Glycerate + NAD+ <=> Hydroxypyruvate + NADH + H+ (R01388, EC 1.1.1.26). Catalysed by glyoxylate reductase: ML435_04080.
* Glycine => Ammonia. Glycine + Tetrahydrofolate + NAD+ <=> 5,10-Methylenetetrahydrofolate + Ammonia + CO2 + NADH + H+ (R01221, EC 1.4.1.27). Catalysed by glycine cleavage system P protein (glycine dehydrogenase) subunit 1: gcvPA (ML435_07185); glycine cleavage system P protein (glycine dehydrogenase) subunit 2: gcvPB (ML435_07180); dihydrolipoyl dehydrogenase: lpdA (ML435_04990), lpdA (ML435_07100); glycine cleavage system T protein (aminomethyltransferase): gcvT (ML435_07190); glycine cleavage system H protein: gcvH (ML435_03955).
* Acetyl-CoA + Oxaloacetate <=> Citrate. Citrate + CoA <=> Acetyl-CoA + H2O + Oxaloacetate (R00351, EC 2.3.3.5). Catalysed by 2-methylcitrate synthase: ML435_07950.
* Citrate <=> cis-Aconitate. Citrate <=> cis-Aconitate + H2O (R01325, EC 4.2.1.3). Catalysed by aconitate hydratase A / 2-methylisocitrate dehydratase: acnA (ML435_06260).
* cis-Aconitate <=> Isocitrate. Isocitrate <=> cis-Aconitate + H2O (R01900, EC 4.2.1.3). Catalysed by aconitate hydratase A / 2-methylisocitrate dehydratase: acnA.
* Formate <=> CO2. Formate + NAD+ <=> H+ + CO2 + NADH (R00519, EC 1.17.1.9). Catalysed by formate dehydrogenase: ML435_00710; formate dehydrogenase major subunit: fdhF (ML435_11070).
* Glycolate <=> Glyoxylate. Glycolate + NAD+ <=> Glyoxylate + NADH + H+ (R00717, EC 1.1.1.26). Catalysed by glyoxylate reductase: ML435_04080.
* L-Glutamate => L-Glutamine. ATP + L-Glutamate + Ammonia <=> ADP + Orthophosphate + L-Glutamine (R00253, EC 6.3.1.2). Catalysed by glutamine synthetase: glnA (ML435_06030).
* D-Glycerate => 2-Phospho-D-glycerate. D-Glycerate + ATP <=> 2-Phospho-D-glycerate + ADP (R08572, EC 2.7.1.165). Catalysed by glycerate 2-kinase: ML435_03520, ML435_11700.
* Acetate => Acetyl-CoA. ATP + Acetate + CoA <=> AMP + Diphosphate + Acetyl-CoA (R00235, EC 6.2.1.1). Catalysed by acetyl-CoA synthetase: acsA (ML435_08130), ML435_12565.

Modules complete in this genome
* Glycine cleavage system (M00621)
